RNA polymerase in Candidatus Hamiltonella defensa Bemisia tabaci MEAM1

Genome GCF_002285855.1 (Gammaproteobacteria); 6 of 16 orthologous groups present.

- RpoA, DNA-directed RNA polymerase, alpha subunit/40 kD subunit (COG0202): BA171_RS06195 (WP_016856734.1, 330 aa)
- RpoB, DNA-directed RNA polymerase, beta subunit/140 kD subunit (COG0085): BA171_RS07170 (WP_016857113.1, 1341 aa)
- RpoC, DNA-directed RNA polymerase, beta' subunit/160 kD subunit (COG0086): BA171_RS07175 (WP_016857112.1, 1407 aa)
- RpoD, DNA-directed RNA polymerase, sigma subunit (sigma70/sigma32) (COG0568): BA171_RS01395 (WP_016856712.1, 285 aa), BA171_RS02350 (WP_016857815.1, 338 aa), BA171_RS07435 (WP_046493646.1, 610 aa)
- RpoE, DNA-directed RNA polymerase specialized sigma subunit, sigma24 family (COG1595): BA171_RS05315 (WP_016858033.1, 191 aa)
- RpoZ, DNA-directed RNA polymerase, subunit K/omega (COG1758): BA171_RS07510 (WP_016857394.1, 89 aa)
Not found in this genome: RpoE (COG3343), RpoEps (COG5503), RpoF (COG1460), RpoN (COG1508), FliA (COG1191), RPB5 (COG2012), RPB7 (COG1095), RPB9 (COG1594), RPB11 (COG1761), RPC10 (COG1996)
